Pathway: Acarbose and validamycin biosynthesis - Kineothrix sedimenti
KEGG pathway ksi00525
Organism: Kineothrix sedimenti (Prokaryotes > Bacteria > Clostridia > Kineothrix)
Genes are placed on KEGG's reference pathway by orthology. The organism may not use every step.
Only part of this genome's gene assignments is listed here.
Class: Metabolism > Biosynthesis of other secondary metabolites

[Reactions]
D-Glucose 1-phosphate => dTDP-glucose. dTTP + D-Glucose 1-phosphate <=> Diphosphate + dTDP-glucose (R02328, EC 2.7.7.24). Catalysed by glucose-1-phosphate thymidylyltransferase: rfbA (V6984_18235).
dTDP-glucose => dTDP-4-oxo-6-deoxy-D-glucose. dTDP-glucose <=> dTDP-4-oxo-6-deoxy-D-glucose + H2O (R06513, EC 4.2.1.46). Catalysed by dTDP-glucose 4,6-dehydratase: rfbB (V6984_18240).
